MapMan bin: Protein homeostasis > ubiquitin-proteasome system > N-degron pathways > Pro/N-degron pathway > GID ubiquitination complex > ubiquitin-conjugating component GID3
Species: Prasinoderma coloniale
Database: MapMan bin assignment (PLAZA 5.0)
Identifier: 19.2.1.3.1.3
Parent bin: Protein homeostasis > ubiquitin-proteasome system > N-degron pathways > Pro/N-degron pathway > GID ubiquitination complex

Genes assigned to this bin (1):
- PRCOL_00001077
